Pathway: Tyrosine metabolism - Lactobacillus amylovorus 30SC
KEGG pathway lai00350
Organism: Lactobacillus amylovorus 30SC (Prokaryotes > Bacteria > Bacilli > Lactobacillus)
Genes are placed on KEGG's reference pathway by orthology. The organism may not use every step.
Class: Metabolism > Amino acid metabolism

Reactions
* 4-Hydroxyphenylacetaldehyde => 4-Hydroxyphenylethanol. 4-Hydroxyphenylethanol + NAD+ <=> 4-Hydroxyphenylacetaldehyde + NADH + H+ (R04304, EC 1.1.1.90). Catalysed by aryl-alcohol dehydrogenase: LAC30SC_04355.
* Succinate semialdehyde => Succinate. Succinate semialdehyde + NAD+ + H2O <=> Succinate + NADH + H+ (R00713, EC 1.2.1.16). Catalysed by succinate-semialdehyde dehydrogenase / glutarate-semialdehyde dehydrogenase: LAC30SC_08855.
* Succinate semialdehyde => Succinate. Succinate semialdehyde + NADP+ + H2O <=> Succinate + NADPH + H+ (R00714, EC 1.2.1.16, 1.2.1.79). Catalysed by succinate-semialdehyde dehydrogenase / glutarate-semialdehyde dehydrogenase: LAC30SC_08855.
* 3,4-Dihydroxyphenylethyleneglycol <=> 3,4-Dihydroxymandelaldehyde. 3,4-Dihydroxyphenylethyleneglycol + NAD+ <=> 3,4-Dihydroxymandelaldehyde + NADH + H+ (R04880, EC 1.1.1.1). Catalysed by acetaldehyde dehydrogenase / alcohol dehydrogenase: LAC30SC_02385.
